MAPK signaling pathway - Ochotona princeps (American pika)
KEGG pathway opi04010
Organism: Ochotona princeps (American pika) (Eukaryotes > Animals > Mammals > Lagomorpha)
Derived from the reference map by orthology, which does not show that the pathway is active here.
Class: Environmental Information Processing > Signal transduction

The mitogen-activated protein kinase (MAPK) cascade is a highly conserved module that is involved in various cellular functions, including cell proliferation, differentiation and migration. Mammals express at least four distinctly regulated groups of MAPKs, extracellular signal-related kinases (ERK)-1/2, Jun amino-terminal kinases (JNK1/2/3), p38 proteins (p38alpha/beta/gamma/delta) and ERK5, that are activated by specific MAPKKs: MEK1/2 for ERK1/2, MKK3/6 for the p38, MKK4/7 (JNKK1/2) for the JNKs, and MEK5 for ERK5. Each MAPKK, however, can be activated by more than one MAPKKK, increasing the complexity and diversity of MAPK signalling. Presumably each MAPKKK confers responsiveness to distinct stimuli. For example, activation of ERK1/2 by growth factors depends on the MAPKKK c-Raf, but other MAPKKKs may activate ERK1/2 in response to pro-inflammatory stimuli.

[Interactions and regulation (reference wiring, genes placed by orthology)]
* 3',5'-Cyclic AMP activates RAPGEF2 and PRKACA/PRKACB/101525119 [PKA].
* RAPGEF2 activates HRAS group (HRAS, KRAS, NRAS, RRAS, RRAS2, MRAS, 101520719 [MRAS]).
* HRAS group activates BRAF, RAF1 and ARAF.
* HRAS group is linked to MAP3K1 (relation type not given).
* ARAF activates MAP2K1 and MAP2K2/105942099 [MAP2K2] by phosphorylation.
* MAP2K2/105942099 [MAP2K2] phosphorylates MAPK3/101525427 [ERK].
* MAPK3/101525427 [ERK] binds LAMTOR3.
* MAPK3/101525427 [ERK] phosphorylates MAPT, STMN1, PLA2G4C group (PLA2G4C, PLA2G4A, PLA2G4F, PLA2G4D, PLA2G4E, PLA2G4B), MKNK1/MKNK2, RPS6KA6 group (RPS6KA6, RPS6KA1, RPS6KA2, RPS6KA3), ELK1, ELK4 and the complex of MYC + MAX.
* LAMTOR3 binds MAP2K1 and MAP2K2/105942099 [MAP2K2].
* MAP2K1 phosphorylates MAPK3/101525427 [ERK].
* RPS6KA6 group phosphorylates ATF4.
* MKNK1/MKNK2 phosphorylates ATF4.
* RAF1 phosphorylates MAP2K1 and MAP2K2/105942099 [MAP2K2].
* BRAF phosphorylates MAP2K1 and MAP2K2/105942099 [MAP2K2].
* MAP3K1 phosphorylates CHUK/IKBKB/IKBKG, MAP2K4, MAP2K1 and MAP2K2/105942099 [MAP2K2].
* CHUK/IKBKB/IKBKG acts indirectly on NFKB1 group (NFKB1, NFKB2, RELA, RELB).
* MAP2K4 binds MAPK8IP3, CRKL/CRK, FLNA and ARRB2/ARRB1.
* MAP2K4 phosphorylates MAPK8/MAPK9/MAPK10.
* MAPK8IP3 binds MAP3K1.
* MAPK8/MAPK9/MAPK10 binds MAPK8IP3 and CRKL/CRK.
* MAPK8/MAPK9/MAPK10 phosphorylates JUN/FOS, ELK1 and TP53.
* MAPK8/MAPK9/MAPK10 inhibits NFATC1 and NFATC3 by phosphorylation.
* PRKACA/PRKACB/101525119 [PKA] phosphorylates RAP1A/RAP1B.
* RAP1A/RAP1B activates BRAF.
* Diacylglycerol activates PRKCA/PRKCB/PRKCG and PRKACA/PRKACB/101525119 [PKA].
* PRKCA/PRKCB/PRKCG phosphorylates HRAS group and RAF1.
* CACNA1A group (CACNA1A, CACNA1B, CACNA1C, CACNA1D, CACNA1E, CACNA1F, CACNA1G, CACNA1H, CACNA1I, CACNA1S, CACNA2D1, CACNA2D2, CACNA2D3, CACNA2D4, CACNB1, CACNB2, CACNB3, CACNB4, CACNG1, CACNG2, CACNG3, CACNG4, CACNG5, CACNG6, CACNG7) is linked to RASGRF1/RASGRF2 and RASGRP1 group (RASGRP1, RASGRP2, RASGRP3, RASGRP4) via Calcium cation.
* RASGRP1 group activates HRAS group.
* RASGRF1/RASGRF2 activates HRAS group.
* EGF group (EGF, AREG, FGF1, FGF2, FGF9, FGF10, FGF4, FGF3, FGF7, FGF22, FGF17, FGF8, FGF6, FGF16, FGF18, FGF20, FGF5, FGF19, FGF21, FGF23, NGF, BDNF, NTF3, NTF4, INS, IGF1, IGF2, PDGFB, PDGFD, PDGFC, CSF1, KITLG, FLT3LG, VEGFA, VEGFB, PGF, VEGFD, VEGFC, HGF, ANGPT1, ANGPT2, ANGPT4, EFNA4, EFNA3, EFNA1, EFNA5, EFNA2, GDNF, NRTN, ARTN, PSPN) activates ERBB2 group (ERBB2, ERBB3, ERBB4, FGFR1, FGFR2, FGFR3, FGFR4, NGFR, NTRK1, NTRK2, INSR, IGF1R, PDGFRA, PDGFRB, CSF1R, KIT, FLT3, FLT1, FLT4, KDR, MET, TEK, EPHA2, RET, 101519888 [FLT1]).
* GNA12/GNG12/GNG14 activates RASA2.
* RASA2 inhibits HRAS group.
* SOS2/SOS1 binds GRB2.
* SOS2/SOS1 activates HRAS group.
* GRB2 binds ERBB2 group.
* NF1 inhibits HRAS group.
* RASA1 inhibits HRAS group.
* PTPRR group (PTPRR, PTPN5, PTPN7, DUSP3) inhibits MAPK3/101525427 [ERK] by dephosphorylation.
* DUSP1 group (DUSP1, DUSP7, DUSP16, DUSP5, DUSP4, DUSP2, DUSP8, DUSP6, DUSP9, DUSP10) inhibits MAPK3/101525427 [ERK] by dephosphorylation.
* HSPA8 group (HSPA8, 101517130 [HSPA1_6_8], 101520225 [HSPA1_6_8], 101520474 [HSPA1_6_8]) inhibits MAPK8/MAPK9/MAPK10.
* PPP3CC group (PPP3CC, PPP3CB, PPP3CA, PPP3R1, PPP3R2) dephosphorylates NFATC1 and NFATC3.
* The complex of SRF + ELK4 + ELK1 induces expression of FOS.
* SRF binds ELK1 and ELK4.
* RAC1 group (RAC1, CDC42, RAC2, RAC3, 101527518 [RAC1], 101535581 [CDC42]) activates MAP3K1 and PAK1/PAK2.
* PAK1/PAK2 phosphorylates MAP3K2/MAP3K3.
* MAP4K4 phosphorylates MAP3K1.
* MAP4K3 phosphorylates MAP3K1.
* MAP3K9/MAP3K10/MAP3K21 phosphorylates MAP2K7.
* MAP2K7 binds MAPK8IP3.
* MAP2K7 phosphorylates MAPK8/MAPK9/MAPK10.
* MAP3K8 phosphorylates MAP3K14, CHUK/IKBKB/IKBKG, MAP2K1 and MAP2K2/105942099 [MAP2K2].
* MAP3K14 acts indirectly on NFKB1 group.
* MAP3K14 phosphorylates CHUK/IKBKB/IKBKG.
* PPM1A inhibits MAP2K3, MAP2K6, MAP2K7 and MAP2K4 by dephosphorylation.
* MAP2K6 phosphorylates MAPK11 group (MAPK11, MAPK12, MAPK14, MAPK13).
* MAPK11 group phosphorylates ATF2, ELK1, TP53, ELK4, DDIT3, MAX, MEF2C, MAPKAPK5, MAPKAPK2/MAPKAPK3, RPS6KA5/RPS6KA4 and CDC25B/101516800 [CDC25B].
* RPS6KA5/RPS6KA4 phosphorylates ATF4.
* MAPKAPK2/MAPKAPK3 phosphorylates HSPB1 and ATF4.
* MAPKAPK5 phosphorylates HSPB1.
* MAP2K3 phosphorylates MAPK11 group.
* MAPK8IP1/MAPK8IP2 binds MAPK8/MAPK9/MAPK10, MAP2K7, MAP3K11 and MAP4K1.
* MAP4K1 phosphorylates MAP3K11.
* MAP3K11 binds MAPK8IP3.
* MAP3K11 phosphorylates MAP2K7.
* DUSP7 group (DUSP7, DUSP16, DUSP5, DUSP4, DUSP2, DUSP8, DUSP9, DUSP10) inhibits MAPK8/MAPK9/MAPK10 and MAPK11 group by dephosphorylation.
* MECOM inhibits MAPK8/MAPK9/MAPK10.
* TNF activates TNFRSF1A.
* TNFRSF1A is linked to TRADD (relation type not given).
* TRADD activates TRAF2.
* TRADD indirectly activates CASP3.
* CASP3 activates STK4/STK3, PAK1/PAK2 and MAP3K1.
* TRAF2 activates MAP4K2, MAP3K5, MAP3K1 and TAB1.
* TAB1 activates MAP3K7.
* MAP3K7 phosphorylates MAP3K14, CHUK/IKBKB/IKBKG, MAP2K3, MAP2K6 and NLK.
* MAP3K5 phosphorylates MAP2K3 and MAP2K6.
* IL1A/IL1B activates IL1R1/IL1RAP.
* IL1R1/IL1RAP activates MYD88.
* MYD88 activates IRAK1/IRAK4.
* IRAK1/IRAK4 indirectly activates TRAF6.
* TRAF6 binds TAB1.
* FASLG activates FAS.
* FAS activates DAXX.
* DAXX activates MAP3K5.
* TGFB1 group (TGFB1, TGFB2, TGFB3, 101529904 [TGFB1]) activates TGFBR2/TGFBR1.
* TGFBR2/TGFBR1 activates DAXX.
* Lipopolysaccharide activates CD14.
* CD14 acts indirectly on TAB1.
* MAP3K12/MAP3K13 phosphorylates MAP2K7.
* MAP3K20 phosphorylates MAP2K7.
* MAP3K6 phosphorylates MAP2K3 and MAP2K6.
* AKT1/AKT3/AKT2 inhibits MAP3K5 and MAP2K4 by phosphorylation.
* PTPRR group inhibits MAPK8/MAPK9/MAPK10 and MAPK11 group by dephosphorylation.
* GADD45B/GADD45A/GADD45G activates MAP3K4.
* MAP3K4 activates MAP2K3 and MAP2K6 by phosphorylation.
* TAB2 binds TRAF6.
* TAB2 activates MAP3K7.
* TAOK3/TAOK1/TAOK2 activates MAP2K3 and MAP2K6 by phosphorylation.
* PPM1B inhibits MAP3K7 by dephosphorylation.
* PPP5C inhibits MAP3K5 by dephosphorylation.
* MAP2K5 phosphorylates MAPK7.
* MAPK7 phosphorylates NR4A1.

[Genes]
* MAP3K14 (101516061): mitogen-activated protein kinase kinase kinase 14 [K04466; EC 2.7.11.25]
* PDGFRA (101516125): platelet-derived growth factor receptor alpha [K04363; EC 2.7.10.1]
* PPP3R1 (101516165): calcineurin subunit B type 1 isoform X1 [K06268]
* CACNA2D1 (101516203): LOW QUALITY PROTEIN: voltage-dependent calcium channel subunit alpha-2/delta-1 [K04858]
* PRKACA (101516221): cAMP-dependent protein kinase catalytic subunit alpha [K04345; EC 2.7.11.11]
* MAP4K2 (101516225): mitogen-activated protein kinase kinase kinase kinase 2 isoform X2 [K04414; EC 2.7.11.1]
* GADD45B (101516300): growth arrest and DNA damage-inducible protein GADD45 beta [K04402]
* RAP1A (101516340): ras-related protein Rap-1A [K04353]
* PDGFRB (101516431): platelet-derived growth factor receptor beta isoform X1 [K05089; EC 2.7.10.1]
* MAPK8IP3 (101516463): C-Jun-amino-terminal kinase-interacting protein 3 isoform X1 [K04436]
* TGFB2 (101516556): transforming growth factor beta-2 proprotein isoform X1 [K13376]
* CSF1R (101516664): macrophage colony-stimulating factor 1 receptor isoform X1 [K05090; EC 2.7.10.1]
* PPP5C (101516702): serine/threonine-protein phosphatase 5 isoform X1 [K04460; EC 3.1.3.16]
* 101516800: LOW QUALITY PROTEIN: M-phase inducer phosphatase 2-like [K05866; EC 3.1.3.48]
* RPS6KA6 (101516934): ribosomal protein S6 kinase alpha-6 isoform X1 [K04373; EC 2.7.11.1]
* IKBKB (101517015): inhibitor of nuclear factor kappa-B kinase subunit beta isoform X1 [K07209; EC 2.7.11.10]
* 101517130: heat shock 70 kDa protein 1-like isoform X1 [K03283]
* MAP3K10 (101517205): mitogen-activated protein kinase kinase kinase 10 [K04418; EC 2.7.11.25]
* CACNA1H (101517271): voltage-dependent T-type calcium channel subunit alpha-1H [K04855]
* MAP2K4 (101517343): dual specificity mitogen-activated protein kinase kinase 4 isoform X1 [K04430; EC 2.7.12.2]
* PLA2G4C (101517442): cytosolic phospholipase A2 gamma [K16342; EC 3.1.1.4]
* MECOM (101517451): histone-lysine N-methyltransferase MECOM isoform X2 [K04462; EC 2.1.1.367]
* RASGRF2 (101517483): ras-specific guanine nucleotide-releasing factor 2 [K12326]
* DUSP7 (101517636): dual specificity protein phosphatase 7 [K04459; EC 3.1.3.16, 3.1.3.48]
* TAB2 (101517735): TGF-beta-activated kinase 1 and MAP3K7-binding protein 2 [K04404]
* ERBB3 (101517747): receptor tyrosine-protein kinase erbB-3 [K05084; EC 2.7.10.1]
* RASGRP2 (101517768): RAS guanyl-releasing protein 2 isoform X1 [K12361]
* MAP2K3 (101517788): dual specificity mitogen-activated protein kinase kinase 3 [K04432; EC 2.7.12.2]
* HSPA8 (101517817): heat shock cognate 71 kDa protein [K03283]
* MAP3K4 (101517932): mitogen-activated protein kinase kinase kinase 4 [K04428; EC 2.7.11.25]
* PPP3R2 (101517961): calcineurin subunit B type 2 [K06268]
* NTRK2 (101517963): BDNF/NT-3 growth factors receptor isoform X3 [K04360; EC 2.7.10.1]
* PPM1B (101518054): protein phosphatase 1B isoform X1 [K04461; EC 3.1.3.16]
* RAP1B (101518056): ras-related protein Rap-1b isoform X1 [K07836]
* TRAF6 (101518298): TNF receptor-associated factor 6 [K03175; EC 2.3.2.27]
* RPS6KA1 (101518406): ribosomal protein S6 kinase alpha-1 isoform X1 [K04373; EC 2.7.11.1]
* NR4A1 (101518457): nuclear receptor subfamily 4 group A member 1 [K04465]
* TRADD (101518461): tumor necrosis factor receptor type 1-associated DEATH domain protein [K03171]
* MAPK8 (101518695): mitogen-activated protein kinase 8 [K04440; EC 2.7.11.24]
* FGF9 (101518744): fibroblast growth factor 9 [K04358]
* MAP2K7 (101518825): dual specificity mitogen-activated protein kinase kinase 7 isoform X1 [K04431; EC 2.7.12.2]
* NFATC1 (101518851): nuclear factor of activated T-cells, cytoplasmic 1 [K04446]
* ARRB2 (101518971): beta-arrestin-2 isoform X1 [K04439]
* AKT1 (101519021): RAC-alpha serine/threonine-protein kinase [K04456; EC 2.7.11.1]
* MAP4K1 (101519073): mitogen-activated protein kinase kinase kinase kinase 1 [K04408; EC 2.7.11.1]
* CACNA1I (101519137): voltage-dependent T-type calcium channel subunit alpha-1I [K04856]
* CRKL (101519209): crk-like protein [K04438]
* FGF19 (101519227): fibroblast growth factor 19 [K22603]
* GADD45A (101519285): growth arrest and DNA damage-inducible protein GADD45 alpha isoform X1 [K04402]
* FGF10 (101519353): fibroblast growth factor 10 [K04358]
* IL1R1 (101519459): interleukin-1 receptor type 1 [K04386]
* FGF4 (101519475): fibroblast growth factor 4 [K04358]
* TAB1 (101519619): TGF-beta-activated kinase 1 and MAP3K7-binding protein 1 [K04403]
* MAP2K5 (101519655): dual specificity mitogen-activated protein kinase kinase 5 isoform X1 [K04463; EC 2.7.12.2]
* MAP4K4 (101519711): mitogen-activated protein kinase kinase kinase kinase 4 isoform X1 [K04407; EC 2.7.11.1]
* FGF3 (101519725): fibroblast growth factor 3 [K04358]
* DUSP9 (101519826): dual specificity protein phosphatase 9 [K18498; EC 3.1.3.16, 3.1.3.48]
* CACNA1F (101519864): voltage-dependent L-type calcium channel subunit alpha-1F isoform X1 [K04853]
* GNG12 (101519866): guanine nucleotide-binding protein G(I)/G(S)/G(O) subunit gamma-12 [K04347]
* 101519888: vascular endothelial growth factor receptor kdr-like [K05096; EC 2.7.10.1]
* MAP2K6 (101519949): dual specificity mitogen-activated protein kinase kinase 6 [K04433; EC 2.7.12.2]
* 101520225: heat shock 70 kDa protein 1 isoform X1 [K03283]
* FGF2 (101520285): LOW QUALITY PROTEIN: fibroblast growth factor 2 [K18497]
* CACNB2 (101520306): voltage-dependent L-type calcium channel subunit beta-2 isoform X1 [K04863]
* MAP3K2 (101520350): mitogen-activated protein kinase kinase kinase 2 [K04420; EC 2.7.11.25]
* PPP3CC (101520360): serine/threonine-protein phosphatase 2B catalytic subunit gamma isoform [K04348; EC 3.1.3.16]
* 101520474: heat shock 70 kDa protein 1-like isoform X1 [K03283]
* RASGRF1 (101520550): ras-specific guanine nucleotide-releasing factor 1 [K04349]
* FGF7 (101520631): fibroblast growth factor 7 [K04358]
* CACNA1A (101520695): voltage-dependent P/Q-type calcium channel subunit alpha-1A isoform X3 [K04344]
* MAP3K8 (101520715): mitogen-activated protein kinase kinase kinase 8 [K04415; EC 2.7.11.25]
* 101520719: Ras-related protein M-Ras [K07831]
* MAPT (101520785): microtubule-associated protein tau isoform X1 [K04380]
* STK3 (101520805): serine/threonine-protein kinase 3 [K04412]
* CACNA2D4 (101520882): voltage-dependent calcium channel subunit alpha-2/delta-4 [K04861]
* PAK2 (101520957): serine/threonine-protein kinase PAK 2 isoform X1 [K04410; EC 2.7.11.1]
* PLA2G4A (101520966): cytosolic phospholipase A2 [K16342; EC 3.1.1.4]
* AREG (101521025): amphiregulin [K09782]
* FGF22 (101521180): fibroblast growth factor 22 [K04358]
* VEGFB (101521183): vascular endothelial growth factor B isoform X1 [K16858]
* FGFR3 (101521291): fibroblast growth factor receptor 3 isoform X1 [K05094; EC 2.7.10.1]
* RASGRP4 (101521344): RAS guanyl-releasing protein 4 [K12363]
* ANGPT4 (101521555): angiopoietin-4 [K05467]
* ATF4 (101521567): cyclic AMP-dependent transcription factor ATF-4 [K04374]
* STMN1 (101521577): stathmin isoform X1 [K04381]
* RASGRP1 (101521598): RAS guanyl-releasing protein 1 isoform X1 [K04350]
* JUN (101521685): transcription factor AP-1 [K04448]
* GADD45G (101521693): growth arrest and DNA damage-inducible protein GADD45 gamma [K04402]
* RRAS2 (101521899): ras-related protein R-Ras2 [K07830]
* DUSP16 (101521982): dual specificity protein phosphatase 16 isoform X1 [K04459; EC 3.1.3.16, 3.1.3.48]
* FGF17 (101522068): fibroblast growth factor 17 [K04358]
* CACNA1G (101522140): voltage-dependent T-type calcium channel subunit alpha-1G isoform X1 [K04854]
* MYC (101522285): myc proto-oncogene protein [K04377]
* RRAS (101522344): ras-related protein R-Ras [K07829]
* RPS6KA2 (101522594): ribosomal protein S6 kinase alpha-2 isoform X1 [K04373; EC 2.7.11.1]
* EFNA4 (101522647): ephrin-A4 [K05462]
* PTPRR (101522711): receptor-type tyrosine-protein phosphatase R isoform X1 [K04458; EC 3.1.3.48]
* CD14 (101522877): monocyte differentiation antigen CD14 [K04391]
* EFNA3 (101522886): ephrin-A3 isoform X1 [K05462]
* PDGFB (101522887): platelet-derived growth factor subunit B [K17386]
* VEGFA (101523058): vascular endothelial growth factor A isoform X1 [K05448]
* MAPK8IP2 (101523208): C-Jun-amino-terminal kinase-interacting protein 2 [K04435]
* TAOK3 (101523244): serine/threonine-protein kinase TAO3 isoform X1 [K04429; EC 2.7.11.1]
* EFNA1 (101523375): ephrin-A1 [K05462]
* PRKCB (101523439): protein kinase C beta type isoform X1 [K19662; EC 2.7.11.13]
* IRAK1 (101523491): interleukin-1 receptor-associated kinase 1 [K04730; EC 2.7.11.1]
* PRKCA (101523549): protein kinase C alpha type [K02677; EC 2.7.11.13]
* RELB (101523567): transcription factor RelB isoform X1 [K09253]
* TAOK1 (101523711): serine/threonine-protein kinase TAO1 [K04429; EC 2.7.11.1]
* EPHA2 (101523790): ephrin type-A receptor 2 [K05103; EC 2.7.10.1]
* CACNG5 (101523793): voltage-dependent calcium channel gamma-5 subunit [K04870]
* NRTN (101523800): neurturin [K25414]
* CACNG3 (101523852): voltage-dependent calcium channel gamma-3 subunit [K04868]
* FGFR4 (101523935): fibroblast growth factor receptor 4 isoform X1 [K05095; EC 2.7.10.1]
* CACNA1B (101523955): voltage-dependent N-type calcium channel subunit alpha-1B [K04849]
* PLA2G4F (101523982): cytosolic phospholipase A2 zeta [K16342; EC 3.1.1.4]
* CACNG4 (101524033): voltage-dependent calcium channel gamma-4 subunit [K04869]
* PLA2G4D (101524217): cytosolic phospholipase A2 delta [K16342; EC 3.1.1.4]
* MYD88 (101524248): myeloid differentiation primary response protein MyD88 isoform X2 [K04729]
* CACNG1 (101524263): voltage-dependent calcium channel gamma-1 subunit [K04866]
* MAPK11 (101524339): mitogen-activated protein kinase 11 [K04441; EC 2.7.11.24]
* CACNB1 (101524421): voltage-dependent L-type calcium channel subunit beta-1 isoform X1 [K04862]
* PLA2G4E (101524453): cytosolic phospholipase A2 epsilon [K16342; EC 3.1.1.4]
* NRAS (101524465): GTPase NRas [K07828]
* GNG14 (101524512): putative guanine nucleotide-binding protein G(I)/G(S)/G(O) subunit gamma-14 [K04347]
* CACNA1D (101524545): voltage-dependent L-type calcium channel subunit alpha-1D isoform X1 [K04851]
* MAPK12 (101524571): mitogen-activated protein kinase 12 isoform X1 [K04441; EC 2.7.11.24]
* FLNA (101524600): filamin-A isoform X1 [K04437]
* FGF8 (101524610): fibroblast growth factor 8 isoform X3 [K04358]
* NGFR (101524731): tumor necrosis factor receptor superfamily member 16 [K02583]
* PTPN7 (101524767): LOW QUALITY PROTEIN: tyrosine-protein phosphatase non-receptor type 7 [K18019; EC 3.1.3.48]
* CACNA2D3 (101524785): voltage-dependent calcium channel subunit alpha-2/delta-3 [K04860]
* MAPK9 (101524844): mitogen-activated protein kinase 9 isoform X1 [K04440; EC 2.7.11.24]
* MAX (101524869): protein max isoform X1 [K04453]
* PLA2G4B (101524927): cytosolic phospholipase A2 beta [K16342; EC 3.1.1.4]
* MAPK7 (101525007): mitogen-activated protein kinase 7 isoform X1 [K04464; EC 2.7.11.24]
* PPP3CB (101525028): serine/threonine-protein phosphatase 2B catalytic subunit beta isoform isoform X2 [K04348; EC 3.1.3.16]
* DDIT3 (101525099): DNA damage-inducible transcript 3 protein [K04452]
* TGFB3 (101525102): transforming growth factor beta-3 proprotein [K13377]
* 101525119: cAMP-dependent protein kinase catalytic subunit alpha-like [K04345; EC 2.7.11.11]
* MAPK14 (101525120): mitogen-activated protein kinase 14 isoform X1 [K04441; EC 2.7.11.24]
* SOS2 (101525349): son of sevenless homolog 2 isoform X1 [K03099]
* 101525427: mitogen-activated protein kinase 1 [K04371; EC 2.7.11.24]
* EFNA5 (101525429): ephrin-A5 isoform X1 [K05462]
* PPM1A (101525471): protein phosphatase 1A [K04457; EC 3.1.3.16]
* TEK (101525496): angiopoietin-1 receptor [K05121; EC 2.7.10.1]
* TNF (101525561): tumor necrosis factor isoform X2 [K03156]
* MAPK13 (101525684): mitogen-activated protein kinase 13 [K04441; EC 2.7.11.24]
* KDR (101525767): vascular endothelial growth factor receptor 2 isoform X2 [K05098; EC 2.7.10.1]
* GNA12 (101525794): guanine nucleotide-binding protein subunit alpha-12 isoform X1 [K04346]
* AKT3 (101525801): RAC-gamma serine/threonine-protein kinase isoform X1 [K04456; EC 2.7.11.1]
* CACNA1E (101525805): LOW QUALITY PROTEIN: voltage-dependent R-type calcium channel subunit alpha-1E [K04852]
* IGF1 (101526004): insulin-like growth factor I isoform X2 [K05459]
* PSPN (101526027): persephin [K25416]
* FOS (101526067): proto-oncogene c-Fos isoform X1 [K04379]
* ATF2 (101526116): cyclic AMP-dependent transcription factor ATF-2 isoform X1 [K04450]
* BRAF (101526188): serine/threonine-protein kinase B-raf isoform X2 [K04365; EC 2.7.11.1]
* STK4 (101526563): serine/threonine-protein kinase 4 isoform X1 [K04411]
* IRAK4 (101526929): interleukin-1 receptor-associated kinase 4 [K04733; EC 2.7.11.1]
* CRK (101527001): adapter molecule crk isoform X1 [K04438]
* NTF4 (101527097): neurotrophin-4 [K12457]
* NGF (101527290): beta-nerve growth factor [K02582]
* PAK1 (101527484): serine/threonine-protein kinase PAK 1 isoform X1 [K04409; EC 2.7.11.1]
* DUSP3 (101527513): dual specificity protein phosphatase 3 [K17614; EC 3.1.3.16, 3.1.3.48]
* 101527518: ras-related C3 botulinum toxin substrate 1-like [K04392]
* ERBB2 (101527578): receptor tyrosine-protein kinase erbB-2 isoform X4 [K05083; EC 2.7.10.1]
* PGF (101527710): placenta growth factor [K16859]
* TRAF2 (101527835): TNF receptor-associated factor 2 isoform X2 [K03173; EC 2.3.2.27]
* ARTN (101528167): artemin [K25415]
* CACNB3 (101528200): voltage-dependent L-type calcium channel subunit beta-3 isoform X1 [K04864]
* BDNF (101528222): brain-derived neurotrophic factor isoform X1 [K04355]
* ANGPT2 (101528245): angiopoietin-2 isoform X1 [K05466]
* FASLG (101528266): tumor necrosis factor ligand superfamily member 6 [K04389]
* TP53 (101528346): cellular tumor antigen p53 [K04451]
* FGF23 (101528351): fibroblast growth factor 23 [K22428]
* NTRK1 (101528482): high affinity nerve growth factor receptor [K03176; EC 2.7.10.1]
* FGF6 (101528594): fibroblast growth factor 6 [K04358]
* RASGRP3 (101528696): ras guanyl-releasing protein 3 [K12362]
* DUSP5 (101528854): dual specificity protein phosphatase 5 [K04459; EC 3.1.3.16, 3.1.3.48]
* MAP3K1 (101528866): mitogen-activated protein kinase kinase kinase 1 [K04416; EC 2.7.11.25]
* FAS (101528938): tumor necrosis factor receptor superfamily member 6 [K04390]
* CACNA1S (101529015): voltage-dependent L-type calcium channel subunit alpha-1S [K04857]
* PDGFD (101529042): platelet-derived growth factor D isoform X1 [K05450]
* IL1B (101529213): interleukin-1 beta [K04519]
* PDGFC (101529308): platelet-derived growth factor C [K05450]
* MAPKAPK2 (101529341): MAP kinase-activated protein kinase 2 [K04443; EC 2.7.11.1]
* FGF1 (101529368): fibroblast growth factor 1 [K18496]
* RAC3 (101529472): ras-related C3 botulinum toxin substrate 3 [K07861]
* MAP2K2 (101529486): dual specificity mitogen-activated protein kinase kinase 2 [K04369; EC 2.7.12.2]
* MKNK1 (101529510): MAP kinase-interacting serine/threonine-protein kinase 1 [K04372; EC 2.7.11.1]
* MAP3K20 (101529576): mitogen-activated protein kinase kinase kinase 20 isoform X2 [K04424; EC 2.7.11.25]
* MAP3K13 (101529583): mitogen-activated protein kinase kinase kinase 13 [K04422; EC 2.7.11.25]
* FLT3LG (101529734): fms-related tyrosine kinase 3 ligand [K05454]
* RPS6KA5 (101529776): ribosomal protein S6 kinase alpha-5 [K04445; EC 2.7.11.1]
* ARAF (101529871): serine/threonine-protein kinase A-Raf [K08845; EC 2.7.11.1]
* 101529904: transforming growth factor beta-1 proprotein-like [K13375]
* RELA (101530066): transcription factor p65 [K04735]
* MAP3K21 (101530167): mitogen-activated protein kinase kinase kinase 21 [K17534; EC 2.7.11.25]
* DUSP4 (101530308): dual specificity protein phosphatase 4 [K04459; EC 3.1.3.16, 3.1.3.48]
* NTF3 (101530318): neurotrophin-3 [K04356]
* TNFRSF1A (101530319): tumor necrosis factor receptor superfamily member 1A [K03158]
* MAP3K5 (101530376): mitogen-activated protein kinase kinase kinase 5 [K04426; EC 2.7.11.25]
* ELK1 (101530378): ETS domain-containing protein Elk-1 [K04375]
* MAPK3 (101530701): mitogen-activated protein kinase 3 isoform X1 [K04371; EC 2.7.11.24]
* MAP3K11 (101530811): mitogen-activated protein kinase kinase kinase 11 [K04419; EC 2.7.11.25]
* CSF1 (101530838): macrophage colony-stimulating factor 1 [K05453]
* MAPKAPK5 (101530885): MAP kinase-activated protein kinase 5 [K04442; EC 2.7.11.1]
* INSR (101530887): insulin receptor [K04527; EC 2.7.10.1]
* HSPB1 (101531012): heat shock protein beta-1 [K04455]
* GRB2 (101531037): growth factor receptor-bound protein 2 isoform X1 [K04364]
* SRF (101531270): serum response factor [K04378]
* ANGPT1 (101531416): angiopoietin-1 isoform X1 [K05465]
* MAPK10 (101531453): mitogen-activated protein kinase 10 isoform X1 [K04440; EC 2.7.11.24]
* NFKB1 (101531611): LOW QUALITY PROTEIN: nuclear factor NF-kappa-B p105 subunit [K02580]
* HRAS (101531636): GTPase HRas [K02833]
* CASP3 (101531640): caspase-3 isoform X1 [K02187; EC 3.4.22.56]
* DUSP1 (101531665): dual specificity protein phosphatase 1 [K21278; EC 3.1.3.16, 3.1.3.48]
* VEGFD (101531698): vascular endothelial growth factor D [K05449]
* MAP3K12 (101531726): mitogen-activated protein kinase kinase kinase 12 isoform X1 [K04423; EC 2.7.11.25]
* FGFR2 (101531872): fibroblast growth factor receptor 2 isoform X1 [K05093; EC 2.7.10.1]
* RAC2 (101531979): ras-related C3 botulinum toxin substrate 2 isoform X1 [K07860]
* RAPGEF2 (101532068): rap guanine nucleotide exchange factor 2 [K08018]
* PPP3CA (101532074): serine/threonine-protein phosphatase 2B catalytic subunit alpha isoform isoform X1 [K04348; EC 3.1.3.16]
* FLT4 (101532426): vascular endothelial growth factor receptor 3 [K05097; EC 2.7.10.1]
* RAC1 (101532428): ras-related C3 botulinum toxin substrate 1 [K04392]
* CDC42 (101532470): cell division control protein 42 homolog isoform X1 [K04393]
* FGF16 (101532472): fibroblast growth factor 16 [K04358]
* MAP4K3 (101532680): mitogen-activated protein kinase kinase kinase kinase 3 [K04406; EC 2.7.11.1]
* MRAS (101532780): ras-related protein M-Ras [K07831]
* GDNF (101532855): glial cell line-derived neurotrophic factor isoform X1 [K05452]
* DUSP2 (101532878): dual specificity protein phosphatase 2 [K04459; EC 3.1.3.16, 3.1.3.48]
* MEF2C (101532940): myocyte-specific enhancer factor 2C isoform X3 [K04454]
* TAOK2 (101532941): serine/threonine-protein kinase TAO2 isoform X1 [K04429; EC 2.7.11.1]
* FGF18 (101533103): fibroblast growth factor 18 [K04358]
* TGFBR1 (101533160): TGF-beta receptor type-1 [K04674; EC 2.7.11.30]
* MAPK8IP1 (101533171): C-Jun-amino-terminal kinase-interacting protein 1 isoform X1 [K04434]
* RPS6KA3 (101533181): ribosomal protein S6 kinase alpha-3 isoform X1 [K04373; EC 2.7.11.1]
* ARRB1 (101533190): beta-arrestin-1 [K04439]
* AKT2 (101533296): RAC-beta serine/threonine-protein kinase [K04456; EC 2.7.11.1]
* RPS6KA4 (101533374): ribosomal protein S6 kinase alpha-4 [K16510; EC 2.7.11.1]
* FGF21 (101533375): fibroblast growth factor 21 [K22429]
* TGFB1 (101533379): transforming growth factor beta-1 proprotein [K13375]
* LAMTOR3 (101533522): ragulator complex protein LAMTOR3 [K04370]
* MAP2K1 (101533612): dual specificity mitogen-activated protein kinase kinase 1 [K04368; EC 2.7.12.2]
* NFKB2 (101533623): nuclear factor NF-kappa-B p100 subunit [K04469]
* MAP3K7 (101533713): mitogen-activated protein kinase kinase kinase 7 isoform X1 [K04427; EC 2.7.11.25]
* FLT1 (101533860): vascular endothelial growth factor receptor 1 [K05096; EC 2.7.10.1]
* INS (101533865): insulin [K04526]
* CDC25B (101533918): M-phase inducer phosphatase 2 isoform X1 [K05866; EC 3.1.3.48]
* ELK4 (101533949): ETS domain-containing protein Elk-4 isoform X1 [K04376]
* KITLG (101533974): kit ligand isoform X1 [K05461]
* KRAS (101534080): GTPase KRas isoform X1 [K07827]
* CACNB4 (101534179): voltage-dependent L-type calcium channel subunit beta-4 isoform X1 [K04865]
* PRKACB (101534210): cAMP-dependent protein kinase catalytic subunit beta isoform X1 [K04345; EC 2.7.11.11]
* IGF2 (101534278): insulin-like growth factor II [K13769]
* RAF1 (101534290): RAF proto-oncogene serine/threonine-protein kinase isoform X2 [K04366; EC 2.7.11.1]
* IL1A (101534324): interleukin-1 alpha [K04383]
* FLT3 (101534350): receptor-type tyrosine-protein kinase FLT3 [K05092; EC 2.7.10.1]
* RASA2 (101534479): ras GTPase-activating protein 2 isoform X1 [K08053]
* CACNG2 (101534480): voltage-dependent calcium channel gamma-2 subunit [K04867]
* DUSP6 (101534538): dual specificity protein phosphatase 6 isoform X1 [K21946; EC 3.1.3.16, 3.1.3.48]
* CACNG7 (101534585): voltage-dependent calcium channel gamma-7 subunit [K04872]
* ERBB4 (101534591): receptor tyrosine-protein kinase erbB-4 [K05085; EC 2.7.10.1]
* SOS1 (101534610): son of sevenless homolog 1 isoform X1 [K03099]
* NF1 (101534739): neurofibromin isoform X1 [K08052]
* MAP3K3 (101534751): mitogen-activated protein kinase kinase kinase 3 [K04421; EC 2.7.11.25]
* DUSP10 (101534766): dual specificity protein phosphatase 10 [K20216; EC 3.1.3.16, 3.1.3.48]
* CACNA2D2 (101534779): voltage-dependent calcium channel subunit alpha-2/delta-2 isoform X1 [K04859]
* MAP3K6 (101534812): mitogen-activated protein kinase kinase kinase 6 [K04425; EC 2.7.11.25]
* PRKCG (101534827): protein kinase C gamma type isoform X1 [K19663; EC 2.7.11.13]
* IL1RAP (101534836): interleukin 1 receptor accessory protein [K04723]
* RASA1 (101534863): ras GTPase-activating protein 1 [K04352]
* FGFR1 (101534918): fibroblast growth factor receptor 1 isoform X1 [K04362; EC 2.7.10.1]
* TGFBR2 (101534968): TGF-beta receptor type-2 isoform X1 [K04388; EC 2.7.11.30]
* MET (101535058): hepatocyte growth factor receptor [K05099; EC 2.7.10.1]
* MKNK2 (101535070): MAP kinase-interacting serine/threonine-protein kinase 2 [K04372; EC 2.7.11.1]
* VEGFC (101535171): vascular endothelial growth factor C [K05449]
* IGF1R (101535483): insulin-like growth factor 1 receptor isoform X1 [K05087; EC 2.7.10.1]
* PTPN5 (101535486): tyrosine-protein phosphatase non-receptor type 5 isoform X1 [K18018; EC 3.1.3.48]
* 101535581: cell division control protein 42 homolog [K04393]
* DAXX (101535624): death domain-associated protein 6 isoform X1 [K02308]
* FGF20 (101535653): fibroblast growth factor 20 [K04358]
* RET (101535660): proto-oncogene tyrosine-protein kinase receptor Ret [K05126; EC 2.7.10.1]
* MAPKAPK3 (101535681): MAP kinase-activated protein kinase 3 [K04444; EC 2.7.11.1]
* FGF5 (101535784): fibroblast growth factor 5 [K04358]
* NLK (101535874): serine/threonine-protein kinase NLK [K04468; EC 2.7.11.24]
* IKBKG (101535976): NF-kappa-B essential modulator [K07210]
* EFNA2 (101536045): ephrin-A2 [K05462]
* CACNA1C (101536063): voltage-dependent L-type calcium channel subunit alpha-1C isoform X1 [K04850]
* CHUK (101536073): inhibitor of nuclear factor kappa-B kinase subunit alpha [K04467; EC 2.7.11.10]
* EGF (101536206): pro-epidermal growth factor [K04357]
* NFATC3 (101536244): nuclear factor of activated T-cells, cytoplasmic 3 [K17333]
* MAP3K9 (101536245): mitogen-activated protein kinase kinase kinase 9 isoform X2 [K04417; EC 2.7.11.25]
* HGF (101536351): hepatocyte growth factor isoform X1 [K05460]
* CACNG6 (101536625): voltage-dependent calcium channel gamma-6 subunit isoform X1 [K04871]
* KIT (101536689): mast/stem cell growth factor receptor Kit [K05091; EC 2.7.10.1]
* 105942099: LOW QUALITY PROTEIN: dual specificity mitogen-activated protein kinase kinase 2-like [K04369; EC 2.7.12.2]
* DUSP8 (118760816): dual specificity protein phosphatase 8 [K04459; EC 3.1.3.16, 3.1.3.48]

[Compounds on the reference map, across all species]
Calcium cation; Diacylglycerol; Lipopolysaccharide; 3',5'-Cyclic AMP; D-myo-Inositol 1,4,5-trisphosphate

[Diseases]
* Short-rib thoracic dysplasia (H02157)

[Related pathways]
* Phosphatidylinositol signaling system; Cell cycle; p53 signaling pathway; Apoptosis; Wnt signaling pathway; TNF signaling pathway
